EMBL GEMs Borrelia coriaceae Co53: Alternate Carbon Metabolism
Organism: Borrelia coriaceae Co53
31 reactions and 18 genes.
The model file names no subsystems; reactions are grouped by the subsystem or pathway that their identifiers have in BiGG, VMH, KEGG or MetaCyc, so a group may be only a fragment of its pathway.

1. N-acetylmuramate 6-phosphate hydrolase (ACM6PH), EC 4.2.1.126
   N-acetylmuramate 6-phosphate + H2O → N-Acetyl-D-glucosamine 6-phosphate + D-Lactate  (cytosol)

2. N-acetylglucosamine-6-phosphate deacetylase (AGDC), EC 3.5.1.25
   N-Acetyl-D-glucosamine 6-phosphate + H2O → Acetate + D-Glucosamine 6-phosphate  (cytosol)
   Genes: WP_025407829.1

3. Glucosamine-6-phosphate deaminase (G6PDA), EC 3.5.99.6
   D-Glucosamine 6-phosphate + H2O → D-Fructose 6-phosphate + Ammonium  (cytosol)
   Genes: WP_025407830.1

4. Mannose-6-phosphate isomerase (MAN6PI), EC 5.3.1.8
   D-Mannose 6-phosphate ⇌ D-Fructose 6-phosphate  (cytosol)
   Genes: WP_025408045.1

5. N-acetylmannosamine 6-phosphate epimerase (AMANAPEr), EC 5.1.3.9
   N-Acetyl-D-mannosamine 6-phosphate ⇌ N-Acetyl-D-glucosamine 6-phosphate  (cytosol)
   Genes: WP_025408231.1

6. Alcohol dehydrogenase (glycerol) (ALCD19), EC 1.1.1.72
   D-Glyceraldehyde + H+ + Nicotinamide adenine dinucleotide - reduced ⇌ Glycerol + Nicotinamide adenine dinucleotide  (cytosol)

7. Glycerol kinase (GLYK), EC 2.7.1.30
   ATP + Glycerol → ADP + Glycerol 3-phosphate + H+  (cytosol)
   Genes: WP_025407904.1

8. Glycerol-3-phosphate dehydrogenase (NADP) (G3PD2), EC 1.1.1.94
   Glycerol 3-phosphate + Nicotinamide adenine dinucleotide phosphate ⇌ Dihydroxyacetone phosphate + H+ + Nicotinamide adenine dinucleotide phosphate - reduced  (cytosol)
   Genes: WP_025408012.1

9. L-fucose isomerase (ARABDI), EC 5.3.1.3
   D Arabinose ⇌ D-Ribulose  (cytosol)
   Genes: WP_025408364.1

10. Arginine deiminase (ARGDr), EC 3.5.3.6
   L-Arginine + H2O → L-Citrulline + Ammonium  (cytosol)
   Genes: WP_025408405.1

11. 3,5-cyclic-nucleotide phosphodiesterase (CDGUNPD)
   H2O + Cyclic diguanosine monophosphate → H+ + 5-Phosphoguanylyl(3->5)guanosine  (cytosol)
   Genes: WP_025408009.1 or WP_025408016.1 or WP_025408334.1

12. Diacetylchitobiose-6-phosphate hydrolase (DC6PH)
   Diacetylchitobiose-6-phosphate + H2O → N-Acetyl-D-glucosamine + N-Acetyl-D-glucosamine 6-phosphate  (cytosol)

13. Fatty acid oxidation (Butanoyl-CoA ) (FAO4)
   Butanoyl-CoA + Flavin adenine dinucleotide oxidized + H2O + Nicotinamide adenine dinucleotide → Acetoacetyl-CoA + Flavin adenine dinucleotide reduced + H+ + Nicotinamide adenine dinucleotide - reduced  (cytosol)

14. Fructose-1-phosphate kinase (FRUK), EC 2.7.1.56
   ATP + D-Fructose 1-phosphate → ADP + D-Fructose 1,6-bisphosphate + H+  (cytosol)
   Genes: WP_025408224.1

15. Hexokinase (D-mannose:ATP) (HEX4), EC 2.7.1.7
   ATP + D-Mannose → ADP + H+ + D-Mannose 6-phosphate  (cytosol)

16. Phosphomannomutase (PMANM), EC 5.4.2.8
   D-Mannose 1-phosphate ⇌ D-Mannose 6-phosphate  (cytosol)
   Genes: WP_025408400.1

17. Phosphoglycolate phosphatase (PGLYCP), EC 3.1.3.18
   2-Phosphoglycolate + H2O → Glycolate + Phosphate  (cytosol)
   Genes: WP_025408131.1 or WP_025408260.1

18. Glycolate oxidase (GLYCTO3)
   Glycolate + Menaquinone 8 → Glyoxylate + Menaquinol 8  (cytosol)

19. Phosphopentomutase (PPM), EC 5.4.2, 5.4.2.2, 5.4.2.7
   Alpha-D-Ribose 1-phosphate ⇌ Alpha-D-Ribose 5-phosphate  (cytosol)

20. Acetate-CoA ligase (ADP-forming) (ACCOAL), EC 6.2.1.13
   ATP + Coenzyme A + Propionate (n-C3:0) → ADP + Phosphate + Propanoyl-CoA  (cytosol)

21. Phosphate acetyltransferase (PTA2), EC 2.3.1.8
   Phosphate + Propanoyl-CoA → Coenzyme A + Propanoyl phosphate  (cytosol)
   Genes: WP_081725055.1

22. Propionate kinase (PPAKr), EC 2.7.2.15
   ADP + Propanoyl phosphate ⇌ ATP + Propionate (n-C3:0)  (cytosol)
   Genes: WP_025408219.1

23. Amylomaltase (maltotriose) (AMALT1), EC 2.4.1.25
   Maltose + Maltotriose → D-Glucose + Maltotetraose  (cytosol)
   Genes: WP_025407841.1

24. Amylomaltase (maltotetraose) (AMALT2), EC 2.4.1.25
   Maltose + Maltotetraose → D-Glucose + Maltopentaose  (cytosol)
   Genes: WP_025407841.1

25. Amylomaltase (maltopentaose) (AMALT3), EC 2.4.1.25
   Maltose + Maltopentaose → D-Glucose + Maltohexaose  (cytosol)
   Genes: WP_025407841.1

26. Amylomaltase (maltohexaose) (AMALT4), EC 2.4.1.25
   Maltose + Maltohexaose → D-Glucose + Maltoheptaose  (cytosol)
   Genes: WP_025407841.1

27. Maltodextrin phosphorylase (maltoheptaose) (MLTP3), EC 2.4.1.1
   Maltoheptaose + Phosphate ⇌ D-Glucose 1-phosphate + Maltohexaose  (cytosol)

28. Maltodextrin phosphorylase (maltohexaose) (MLTP2), EC 2.4.1.1
   Maltohexaose + Phosphate ⇌ D-Glucose 1-phosphate + Maltopentaose  (cytosol)

29. Maltooligosyltrehalose synthase (maltopentaose) (MOTS2)
   Maltopentaose → Maltotriosyltrehalose  (cytosol)

30. Maltooligosyltrehalose trehalohydrolase (maltotriosyltrehalose) (MOTH2)
   H2O + Maltotriosyltrehalose → Maltotriose + Trehalose  (cytosol)

31. Maltose trehalose isomerase (MTI), EC 5.4.99.16
   Trehalose ⇌ Maltose  (cytosol)

Genes: WP_025407829.1, WP_025407841.1, WP_025408231.1, WP_025408364.1, WP_025408405.1, WP_025408009.1, WP_025408016.1, WP_025408334.1, WP_025408224.1, WP_025408012.1, WP_025407830.1, WP_025407904.1, WP_025408045.1, WP_025408131.1, WP_025408260.1, WP_025408400.1, WP_025408219.1, WP_081725055.1